Pathway: Carbon fixation pathways in prokaryotes - Chryseomicrobium aureum WGS1526
KEGG pathway cauu00720
Organism: Chryseomicrobium aureum WGS1526
The steps and any description are KEGG's general ones. This genome's genes are matched to them by orthology.
Only part of this genome's gene assignments is listed here.
Class: Metabolism > Energy metabolism

Carbon fixation is an important pathway for autotrophs living in various environments. Plants and cyanobacteria fix CO2 as organic compounds using solar energy mainly by the reductive pentose phosphate cycle (also called Calvin cycle, Calvin-Benson cycle, or Calvin-Benson-Bassham cycle). There are, at least, five additional carbon fixation pathways known to exist in autotrophic bacteria and archaea, which differ in reducing compounds, energy source, and oxygen sensitivity of enzymes. (i) The reductive citric acid cycle (Arnon-Buchanan cycle) is found in microaerophiles and anaerobes, such as green sulfur bacteria. In one complete turn of this cycle, four molecules of CO2 are fixed by the enzymes that are sensitive to oxygen, resulting in the production of one molecule of oxaloacetate, which is itself an intermediate of the cycle. (ii) The reductive acetyl-CoA pathway (Wood-Ljungdahl pathway) is found in strictly anaerobic bacteria and archaea (Proteobacteria, Planctomycetes, Spirochaetes, and Euryarchaeota), some of which are methane-forming. A bifunctional enzyme, carbon monoxide dehydrogenase/acetyl-CoA synthase, catalyzes the reactions from CO2 to CO and from CO2 to a methyl group, and then to generate acetyl-CoA. (iii) The 3-hydroxypropionate bicycle is found in some green non-sulphur bacteria of the family Chloroflexaceae. In one complete turn of this bicycle, three molecules of bicarbonate are converted into one molecule of pyruvate. In addition, this bicycle provides the secondary benefit of useful intermediates for biosynthesis: acetyl-CoA, glyoxylate, and succinyl-CoA. (iv) The hydroxypropionate-hydroxybutyrate cycle is found in aerobic Crenarchaeota, Acidianus, Metallosphaera, and Sulfolobales. Some of the intermediates and the carboxylation reactions are the same as in the 3-hydroxypropionate bicycle. One complete turn of this cycle generates two molecules of acetyl-CoA, one of which is reutilized in the the cycle and the other is removed for cell material biosynthesis. (v) The dicarboxylate-hydroxybutyrate cycle was named after its intermediates: succinate (a kind of dicarboxylate) and hydroxybutyrate. This cycle has been found only in Ignicoccus hospitals, a strictly anaerobic hyperthermophilic archaea. Recent genome study suggests that this cycle may exist in Desulfurococcales (to which Ignicoccus belongs) and Thermoproteales (a taxon close to the origin of archaea). The first half of the cycle, from acetyl-CoA to succinate-CoA, corresponds to the reductive citric acid cycle and the latter half of the cycle, from succinate-CoA to two molecules of acetyl-CoA, corresponds to the hydroxypropionate-hydroxybutyrate cycle.

Reactions
- (R)-Methylmalonyl-CoA <=> Succinyl-CoA (R00833, EC 5.4.99.2). Catalysed by methylmalonyl-CoA mutase: scpA (ACF3OH_07130).
- Fumarate <=> (S)-Malate. (S)-Malate <=> Fumarate + H2O (R01082, EC 4.2.1.2). Catalysed by fumarate hydratase, class II: fumC (ACF3OH_02995).
- Pyruvate => Oxaloacetate. ATP + Pyruvate + HCO3- <=> ADP + Orthophosphate + Oxaloacetate (R00344, EC 6.4.1.1). Catalysed by pyruvate carboxylase: pyc (ACF3OH_05225).
- Succinate => Succinyl-CoA. ATP + Succinate + CoA <=> ADP + Orthophosphate + Succinyl-CoA (R00405, EC 6.2.1.5). Catalysed by succinyl-CoA synthetase alpha subunit: sucD (ACF3OH_05740); succinyl-CoA synthetase beta subunit: sucC (ACF3OH_05735).
- Acetate => Acetyl-CoA. ATP + Acetate + CoA <=> AMP + Diphosphate + Acetyl-CoA (R00235, EC 6.2.1.1). Catalysed by acetyl-CoA synthetase: mbcS (ACF3OH_01210), acsA (ACF3OH_08605).
